Butanoate metabolism - Brevundimonas sp. AJA228-03
KEGG pathway brea00650
Organism: Brevundimonas sp. AJA228-03 (Prokaryotes > Bacteria > Alphaproteobacteria > Brevundimonas)
The steps and any description are KEGG's general ones. This genome's genes are matched to them by orthology.
Class: Metabolism > Carbohydrate metabolism

Ketone body biosynthesis, acetyl-CoA => acetoacetate/3-hydroxybutyrate/acetone (module M00088, partly present)
1) Acetyl-CoA <=> Acetoacetyl-CoA. 2 Acetyl-CoA <=> CoA + Acetoacetyl-CoA (R00238, EC 2.3.1.9). Catalysed by acetyl-CoA C-acetyltransferase: HZ989_00530, HZ989_01070, HZ989_08415, HZ989_08450, HZ989_12425.
2) Acetoacetyl-CoA + Acetyl-CoA => (S)-3-Hydroxy-3-methylglutaryl-CoA. Reaction R01978. No gene is listed for this step.
3) (S)-3-Hydroxy-3-methylglutaryl-CoA => Acetoacetate + Acetyl-CoA. (S)-3-Hydroxy-3-methylglutaryl-CoA <=> Acetyl-CoA + Acetoacetate (R01360, EC 4.1.3.4). Catalysed by hydroxymethylglutaryl-CoA lyase: HZ989_00565.
4) Acetoacetate <=> (R)-3-Hydroxybutanoate. (R)-3-Hydroxybutanoate + NAD+ <=> Acetoacetate + NADH + H+ (R01361, EC 1.1.1.30). Catalysed by 3-hydroxybutyrate dehydrogenase: HZ989_11855.
5) From the product of step 3: Acetoacetate => Acetone. Reaction R01366. No gene is listed for this step.

Further reactions
- Succinate semialdehyde => Succinate. Succinate semialdehyde + NAD+ + H2O <=> Succinate + NADH + H+ (R00713, EC 1.2.1.16). Catalysed by succinate-semialdehyde dehydrogenase / glutarate-semialdehyde dehydrogenase: HZ989_02090.
- Succinate semialdehyde => Succinate. Succinate semialdehyde + NADP+ + H2O <=> Succinate + NADPH + H+ (R00714, EC 1.2.1.16, 1.2.1.79). Catalysed by succinate-semialdehyde dehydrogenase / glutarate-semialdehyde dehydrogenase: HZ989_02090.
- Acetoacetate <=> Acetoacetyl-CoA. Succinyl-CoA + Acetoacetate <=> Succinate + Acetoacetyl-CoA (R00410, EC 2.8.3.5). Catalysed by 3-oxoacid CoA-transferase subunit A: HZ989_07870; 3-oxoacid CoA-transferase subunit B: HZ989_07860.
- Succinate <=> Fumarate. Quinone + Succinate <=> Hydroquinone + Fumarate (R02164, EC 1.3.5.1). Catalysed by succinate dehydrogenase flavoprotein subunit: HZ989_02765; succinate dehydrogenase iron-sulfur subunit: HZ989_02770; succinate dehydrogenase cytochrome b subunit: sdhC (HZ989_02755); succinate dehydrogenase membrane anchor subunit: sdhD (HZ989_02760).
- Pyruvate => (S)-2-Acetolactate. (S)-2-Acetolactate + CO2 <=> 2 Pyruvate (R00226, EC 2.2.1.6). Catalysed by acetolactate synthase I/II/III large subunit: HZ989_00475, HZ989_04380.
- Crotonoyl-CoA <=> (S)-3-Hydroxybutanoyl-CoA. (S)-3-Hydroxybutanoyl-CoA <=> Crotonoyl-CoA + H2O (R03026, EC 4.2.1.17). Catalysed by 3-hydroxyacyl-CoA dehydrogenase / enoyl-CoA hydratase / 3-hydroxybutyryl-CoA epimerase: HZ989_01075.
- (S)-3-Hydroxybutanoyl-CoA <=> Acetoacetyl-CoA. (S)-3-Hydroxybutanoyl-CoA + NAD+ <=> Acetoacetyl-CoA + NADH + H+ (R01975, EC 1.1.1.35). Catalysed by 3-hydroxyacyl-CoA dehydrogenase / enoyl-CoA hydratase / 3-hydroxybutyryl-CoA epimerase: HZ989_01075.
- (S)-3-Hydroxybutanoyl-CoA <=> Acetoacetyl-CoA. (S)-3-Hydroxybutanoyl-CoA + NADP+ <=> Acetoacetyl-CoA + NADPH + H+ (R01976, EC 1.1.1.157). Catalysed by 3-hydroxybutyryl-CoA dehydrogenase: HZ989_02830, HZ989_08615.
- (S)-3-Hydroxybutanoyl-CoA <=> (R)-3-Hydroxybutanoyl-CoA (R03276, EC 5.1.2.3). Catalysed by 3-hydroxyacyl-CoA dehydrogenase / enoyl-CoA hydratase / 3-hydroxybutyryl-CoA epimerase: HZ989_01075.
- (R)-3-Hydroxybutanoyl-CoA <=> Acetoacetyl-CoA. (R)-3-Hydroxybutanoyl-CoA + NADP+ <=> Acetoacetyl-CoA + NADPH + H+ (R01977, EC 1.1.1.36). Catalysed by acetoacetyl-CoA reductase: phbB (HZ989_14900).
- (R)-3-Hydroxybutanoyl-CoA <=> Crotonoyl-CoA. (R)-3-Hydroxybutanoyl-CoA <=> Crotonoyl-CoA + H2O (R03027, EC 4.2.1.55). Catalysed by 3-hydroxybutyryl-CoA dehydratase: HZ989_10690.
- (R)-3-Hydroxybutanoyl-CoA <=> Poly-beta-hydroxybutyrate. n (R)-3-Hydroxybutanoyl-CoA <=> Poly-beta-hydroxybutyrate + n CoA (R04254, EC 2.3.1.304). Catalysed by poly[(R)-3-hydroxyalkanoate] polymerase subunit PhaC: phaC (HZ989_09700).
- Poly-beta-hydroxybutyrate <=> (R)-3-((R)-3-Hydroxybutanoyloxy)butanoate. Poly-beta-hydroxybutyrate + H2O <=> Poly[(R)-3-hydroxybutanoate]x + (R)-3-((R)-3-Hydroxybutanoyloxy)butanoate (R05118, EC 3.1.1.75). Catalysed by poly(3-hydroxybutyrate) depolymerase: HZ989_03500.
- Succinyl-CoA <=> Succinate. Succinyl-CoA + Acetate <=> Acetyl-CoA + Succinate (R10343, EC 2.8.3.18). Catalysed by succinyl-CoA:acetate CoA-transferase: HZ989_04825.
